GMP biosynthesis in Bifidobacterium scaligerum

Class: Purine metabolism. Proteins placed by automatic annotation (unreviewed entries).

Sub-pathway: GMP from XMP (L-Gln route)
Step 1 of 1: GMP synthase (glutamine-hydrolyzing) (EC 6.3.5.2). Genes: guaA (CUU80_03320, A0A2M9HQM2)
  XMP + L-glutamine + ATP + H2O = GMP + L-glutamate + AMP + diphosphate + 2 H(+) [RHEA:11680]
